# Protein biosynthesis > organelle machinery > mitochondrial ribosome > small ribosomal subunit proteome > component mtRPS10

Organism: Saccharum spontaneum
Source: MapMan bin assignment (PLAZA 5.0)

Genes assigned to this bin (2):
- Sspon.06G0024450-2C
- Sspon.06G0024450-1B

Identifier: 17.7.1.2.8
Parent bin: Protein biosynthesis > organelle machinery > mitochondrial ribosome > small ribosomal subunit proteome
